Organism: Vreelandella glaciei. Proteins placed by automatic annotation (unreviewed entries).

Sub-pathway: L-homoserine from L-aspartate
Step 1 of 3: aspartate kinase (EC 2.7.2.4). Genes: HZS80_14455 (A0A7Z0RZ01)
  L-aspartate + ATP = 4-phospho-L-aspartate + ADP [RHEA:23776]
Step 2 of 3: aspartate-semialdehyde dehydrogenase (EC 1.2.1.11). Genes: asd (HZS80_22710, A0A7Z0S0K4)
  L-aspartate 4-semialdehyde + phosphate + NADP(+) = 4-phospho-L-aspartate + NADPH + H(+) [RHEA:24284]
Step 3 of 3: homoserine dehydrogenase (EC 1.1.1.3). Genes: HZS80_05335 (A0A7Z0RXH0)
  L-homoserine + NAD(+) = L-aspartate 4-semialdehyde + NADH + H(+) [RHEA:15757]

Sub-pathway: O-succinyl-L-homoserine from L-homoserine
Step 1 of 1: homoserine O-succinyltransferase (EC 2.3.1.46). Genes: metXS (HZS80_17250, A0A7Z0LVM2)
  L-homoserine + succinyl-CoA = O-succinyl-L-homoserine + CoA [RHEA:22008]

Sub-pathway: L-homocysteine from O-succinyl-L-homoserine
Step 1 of 1. Genes: metZ (HZS80_20270, A0A7Z0S072)
  O-succinyl-L-homoserine + hydrogen sulfide = L-homocysteine + succinate [RHEA:27826]

Sub-pathway: L-methionine from L-homocysteine (MetE route)
Step 1 of 1: 5-methyltetrahydropteroyltriglutamate--homocysteine S-methyltransferase (EC 2.1.1.14). Genes: metE (HZS80_14985, A0A7Z0LV54)
  5-methyltetrahydropteroyltri-L-glutamate + L-homocysteine = tetrahydropteroyltri-L-glutamate + L-methionine [RHEA:21196]

Sub-pathway: L-methionine from L-homocysteine (MetH route)
Step 1 of 1: methionine synthase (EC 2.1.1.13). Genes: metH (HZS80_02700, A0A7Z0LQD0)
  (6S)-5-methyl-5,6,7,8-tetrahydrofolate + L-homocysteine = (6S)-5,6,7,8-tetrahydrofolate + L-methionine [RHEA:11172]

Pathway: L-methionine biosynthesis via de novo pathway (amino-acid biosynthesis) in Vreelandella glaciei.
